Pathway: Carbon fixation pathways in prokaryotes - Frateuria edaphi
KEGG pathway fed00720
Organism: Frateuria edaphi (Prokaryotes > Bacteria > other Gammaproteobacteria > Frateuria)
The steps and any description are KEGG's general ones. This genome's genes are matched to them by orthology.
Class: Metabolism > Energy metabolism

Reductive citrate cycle (Arnon-Buchanan cycle) (module M00173, partly present):
1) Acetyl-CoA => Pyruvate. Reaction R01196 or R10866. No gene is listed for this step.
2) Pyruvate => Phosphoenolpyruvate. ATP + Pyruvate + H2O <=> AMP + Phosphoenolpyruvate + Orthophosphate (R00199, EC 2.7.9.2). Catalysed by pyruvate, water dikinase: ppsA (LQ772_09195).
3) Phosphoenolpyruvate => Oxaloacetate. Orthophosphate + Oxaloacetate <=> H2O + Phosphoenolpyruvate + CO2 (R00345, EC 4.1.1.31). Catalysed by phosphoenolpyruvate carboxylase: ppc (LQ772_01905).
4) Oxaloacetate => (S)-Malate. (S)-Malate + NAD+ <=> Oxaloacetate + NADH + H+ (R00342, EC 1.1.1.37). Catalysed by malate dehydrogenase: LQ772_10745.
5) (S)-Malate <=> Fumarate. (S)-Malate <=> Fumarate + H2O (R01082, EC 4.2.1.2). Catalysed by fumarate hydratase, class I: LQ772_02810; fumarate hydratase, class II: LQ772_09680.
6) Fumarate <=> Succinate. Quinone + Succinate <=> Hydroquinone + Fumarate (R02164, EC 1.3.5.1). Catalysed by succinate dehydrogenase flavoprotein subunit: sdhA (LQ772_07130); succinate dehydrogenase iron-sulfur subunit: LQ772_07135; succinate dehydrogenase cytochrome b subunit: sdhC (LQ772_07120); succinate dehydrogenase membrane anchor subunit: sdhD (LQ772_07125).
7) Succinate => Succinyl-CoA. ATP + Succinate + CoA <=> ADP + Orthophosphate + Succinyl-CoA (R00405, EC 6.2.1.5). Catalysed by succinyl-CoA synthetase alpha subunit: sucD (LQ772_13090); succinyl-CoA synthetase beta subunit: sucC (LQ772_13095).
8) Succinyl-CoA => 2-Oxoglutarate. Reaction R01197. No gene is listed for this step.
9) 2-Oxoglutarate => Isocitrate. Isocitrate + NADP+ <=> 2-Oxoglutarate + CO2 + NADPH + H+ (R00267, EC 1.1.1.42). Catalysed by isocitrate dehydrogenase: LQ772_15615.
10) Isocitrate => cis-Aconitate. Isocitrate <=> cis-Aconitate + H2O (R01900, EC 4.2.1.3). Catalysed by aconitate hydratase A / 2-methylisocitrate dehydratase: acnA (LQ772_06370).
11) cis-Aconitate => Citrate. Citrate <=> cis-Aconitate + H2O (R01325, EC 4.2.1.3). Catalysed by aconitate hydratase A / 2-methylisocitrate dehydratase: acnA.
12) Citrate => (3S)-Citryl-CoA. Reaction R01322. No gene is listed for this step.
13) (3S)-Citryl-CoA => Oxaloacetate + Acetyl-CoA. Reaction R00354. No gene is listed for this step.

Further reactions:
- Acetyl-CoA => Malonyl-CoA. ATP + Acetyl-CoA + HCO3- <=> ADP + Orthophosphate + Malonyl-CoA (R00742, EC 6.4.1.2). Catalysed by acetyl-CoA carboxylase, biotin carboxylase subunit: accC (LQ772_14675); acetyl-CoA carboxylase carboxyl transferase subunit alpha: LQ772_12780; acetyl-CoA carboxylase carboxyl transferase subunit beta: accD (LQ772_06160); acetyl-CoA carboxylase biotin carboxyl carrier protein: accB (LQ772_14670).
- Acetoacetyl-CoA => Acetyl-CoA. 2 Acetyl-CoA <=> CoA + Acetoacetyl-CoA (R00238, EC 2.3.1.9). Catalysed by acetyl-CoA C-acetyltransferase: LQ772_08175, LQ772_11755, LQ772_16505.
- 10-Formyltetrahydrofolate => 5,10-Methenyltetrahydrofolate. 5,10-Methenyltetrahydrofolate + H2O <=> 10-Formyltetrahydrofolate + H+ (R01655, EC 3.5.4.9). Catalysed by methylenetetrahydrofolate dehydrogenase (NADP+) / methenyltetrahydrofolate cyclohydrolase: folD (LQ772_08645).
- 5,10-Methenyltetrahydrofolate => 5,10-Methylenetetrahydrofolate. 5,10-Methylenetetrahydrofolate + NADP+ <=> 5,10-Methenyltetrahydrofolate + NADPH (R01220, EC 1.5.1.5). Catalysed by methylenetetrahydrofolate dehydrogenase (NADP+) / methenyltetrahydrofolate cyclohydrolase: folD.
- 5,10-Methylenetetrahydrofolate => 5-Methyltetrahydrofolate. 5-Methyltetrahydrofolate + NAD+ <=> 5,10-Methylenetetrahydrofolate + NADH + H+ (R07168, EC 1.5.1.54). Catalysed by methylenetetrahydrofolate reductase (NADH): metF (LQ772_01890).
- Acetyl phosphate <=> Acetate. ATP + Acetate <=> ADP + Acetyl phosphate (R00315, EC 2.7.2.1). Catalysed by acetate kinase: LQ772_08490.
- Acetate => Acetyl-CoA. ATP + Acetate + CoA <=> AMP + Diphosphate + Acetyl-CoA (R00235, EC 6.2.1.1). Catalysed by acetyl-CoA synthetase: acs (LQ772_16785).
